# Taurine and hypotaurine metabolism - Metabacillus litoralis
KEGG pathway mlit00430
Organism: Metabacillus litoralis (Prokaryotes > Bacteria > Bacilli > Metabacillus)
The steps and any description are KEGG's general ones. This genome's genes are matched to them by orthology.
Class: Metabolism > Metabolism of other amino acids

Phosphate acetyltransferase-acetate kinase pathway, acetyl-CoA => acetate (module M00579, complete in this genome):
1) Acetyl-CoA <=> Acetyl phosphate. Acetyl-CoA + Orthophosphate <=> CoA + Acetyl phosphate (R00230, EC 2.3.1.8). Catalysed by phosphate acetyltransferase: pta (KDJ21_006195).
2) Acetyl phosphate <=> Acetate. ATP + Acetate <=> ADP + Acetyl phosphate (R00315, EC 2.7.2.1). Catalysed by acetate kinase: KDJ21_011705.

Further reactions:
L-Cysteine => 3-Sulfino-L-alanine. L-Cysteine + Oxygen <=> 3-Sulfino-L-alanine (R00893, EC 1.13.11.20). Catalysed by cysteine dioxygenase: KDJ21_016245.
L-Glutamate => 2-Oxoglutarate. L-Glutamate + NAD+ + H2O <=> 2-Oxoglutarate + Ammonia + NADH + H+ (R00243, EC 1.4.1.2). Catalysed by glutamate dehydrogenase: KDJ21_014520, KDJ21_023540.
Taurine => 5-L-Glutamyl-taurine. (5-L-Glutamyl)-peptide + Taurine <=> Peptide + 5-L-Glutamyl-taurine (R01687, EC 2.3.2.2). Catalysed by gamma-glutamyltranspeptidase / glutathione hydrolase: ggt (KDJ21_024450).
Taurine + Pyruvate <=> Sulfoacetaldehyde + L-Alanine (R05652, EC 2.6.1.77). Catalysed by taurine-pyruvate aminotransferase: KDJ21_024155.
L-Alanine <=> Pyruvate. L-Alanine + NAD+ + H2O <=> Pyruvate + Ammonia + NADH + H+ (R00396, EC 1.4.1.1). Catalysed by alanine dehydrogenase: ald (KDJ21_010130), ald (KDJ21_011750).

Modules complete in this genome:
Phosphate acetyltransferase-acetate kinase pathway, acetyl-CoA => acetate (M00579)
